Lipoprotein biosynthesis (N-acyl transfer) in Candidatus Accumulibacter phosphatis

Class: Protein modification. Proteins placed by automatic annotation (unreviewed entries).

Member: apolipoprotein N-acyltransferase (EC 2.3.1.269). Genes: lnt (ACCUM_4146, A0A5S4EMG2)
  N-terminal S-1,2-diacyl-sn-glyceryl-L-cysteinyl-[lipoprotein] + a glycerophospholipid = N-acyl-S-1,2-diacyl-sn-glyceryl-L-cysteinyl-[lipoprotein] + a 2-acyl-sn-glycero-3-phospholipid + H(+) [RHEA:48228]
